A KEGG organism pathway
Organism: Kitasatospora albolonga (Prokaryotes > Bacteria > Actinomycetota > Kitasatospora)
The steps and any description are KEGG's general ones. This genome's genes are matched to them by orthology.

[Genes]
  B7C62_27265: ribonuclease III [K03685; EC 3.1.26.3]
  B7C62_10720: oligoribonuclease [K13288; EC 3.1.-.-]

Name of this pathway: Ribosome biogenesis in eukaryotes - Kitasatospora albolonga
KEGG pathway kab03008
Class: Genetic Information Processing > Translation
